Carbohydrate-active enzymes of one genome, by CAZy family (locus or protein name [GenBank protein]).
Glycoside Hydrolases (GH) in 39 proteins; GlycosylTransferases (GT) in 62 proteins; Carbohydrate Esterases (CE) in 4 proteins; Carbohydrate-Binding Modules (CBM) in 10 proteins

GH3 (2): L0Y82_05935 [UQP65040.1]; L0Y82_13680 (NagZ) [UQP68987.1]
GH13 (2): L0Y82_26930 (TreS) [UQP70297.1]; L0Y82_26905 (TreY) [UQP70292.1]
GH15 (2): L0Y82_20055 [UQP67203.1]; L0Y82_27000 [UQP70311.1]
GH23 (4): L0Y82_01835 [UQP66177.1]; L0Y82_12680 [UQP68801.1]; L0Y82_23640 [UQP67884.1]; L0Y82_14670 [UQP69163.1]
GH23+CBM50+CBM50 (1): L0Y82_14345 [UQP69107.1]
GH24 (2): L0Y82_16135 [UQP69430.1]; L0Y82_27210 [UQP70352.1]
GH28 (2): L0Y82_00320 [UQP65899.1]; L0Y82_27525 [UQP69958.1]
GH37 (1): L0Y82_02970 (TreA) [UQP66393.1]
GH42 (1): L0Y82_00190 [UQP65873.1]
GH73 (1): L0Y82_23555 (FlgJ) [UQP67867.1]
GH77 (1): L0Y82_26910 (MalQ) [UQP70293.1]
GH87 (2): L0Y82_02810 [UQP66759.1]; L0Y82_05885 [UQP65033.1]
GH102 (1): L0Y82_24175 [UQP67978.1]
GH103 (1): L0Y82_13255 (MltB) [UQP68906.1]
GH104 (2): L0Y82_18655 [UQP66944.1]; L0Y82_20270 [UQP67245.1]
GH176 (1): L0Y82_02675 [UQP66337.1]
GHnc (6): L0Y82_03075 [UQP66414.1]; L0Y82_04890 [UQP64849.1]; L0Y82_14810 [UQP69187.1]; L0Y82_10190 [UQP68328.1]; L0Y82_25400 [UQP68199.1]; L0Y82_17600 (MltG) [UQP69706.1]
GHnc+GH13 (1): L0Y82_26935 [UQP70298.1]
GT1 (1): L0Y82_08565 [UQP66819.1]
GT2 (14): L0Y82_08095 [UQP65442.1]; L0Y82_06390 (PgaC) [UQP65126.1]; L0Y82_00480 [UQP65928.1]; L0Y82_06010 [UQP65055.1]; L0Y82_12300 [UQP68731.1]; L0Y82_17435 [UQP69674.1]; L0Y82_26685 [UQP70249.1]; L0Y82_26710 [UQP70254.1]; L0Y82_12340 [UQP68739.1]; L0Y82_12290 [UQP68729.1]; L0Y82_14900 (BcsA) [UQP69203.1]; L0Y82_10615 [UQP68407.1]; L0Y82_19990 [UQP67190.1]; L0Y82_19985 [UQP67189.1]
GT2+GH26 (1): L0Y82_03110 [UQP66420.1]
GT2+GT4 (1): L0Y82_12295 [UQP68730.1]
GT4 (12): L0Y82_08075 [UQP65438.1]; L0Y82_05890 [UQP65034.1]; L0Y82_05905 [UQP65037.1]; L0Y82_08080 [UQP65439.1]; L0Y82_05895 [UQP65035.1]; L0Y82_12335 [UQP68738.1]; L0Y82_17560 [UQP69699.1]; L0Y82_19800 [UQP67155.1]; L0Y82_13805 [UQP69007.1]; L0Y82_26730 [UQP70258.1]; L0Y82_25575 [UQP68230.1]; L0Y82_26695 [UQP70251.1]
GT4+GT4 (1): L0Y82_07255 [UQP65286.1]
GT9 (8): L0Y82_26675 [UQP70247.1]; L0Y82_21740 (WaaF) [UQP67518.1]; L0Y82_12850 (WaaC) [UQP68834.1]; L0Y82_26690 [UQP70250.1]; L0Y82_27135 [UQP70338.1]; L0Y82_12355 (WaaC) [UQP69798.1]; L0Y82_20000 [UQP67192.1]; L0Y82_27125 [UQP70336.1]
GT19 (1): L0Y82_18160 (LpxB) [UQP66856.1]
GT20 (3): L0Y82_04875 (OtsA) [UQP66749.1]; L0Y82_20565 (OtsA) [UQP67297.1]; L0Y82_13795 (OtsA) [UQP69005.1]
GT21 (1): L0Y82_13860 (HpnI) [UQP69018.1]
GT28 (1): L0Y82_24050 (MurG) [UQP67959.1]
GT30 (1): L0Y82_12365 (WaaA) [UQP68743.1]
GT41 (1): L0Y82_25630 [UQP68241.1]
GT51 (7): L0Y82_05245 [UQP64911.1]; L0Y82_01560 [UQP66126.1]; L0Y82_04405 (PbpC) [UQP66662.1]; L0Y82_00920 [UQP66008.1]; L0Y82_17900 [UQP69760.1]; L0Y82_24885 [UQP68107.1]; L0Y82_11075 (MtgA) [UQP68494.1]
GT83 (1): L0Y82_17420 [UQP69671.1]
GT104 (1): L0Y82_13695 (EarP) [UQP68990.1]
GT119 (2): L0Y82_24055 (FtsW) [UQP67960.1]; L0Y82_10740 (RodA) [UQP68430.1]
GT121 (2): L0Y82_10620 [UQP68408.1]; L0Y82_19995 [UQP67191.1]
GTnc (2): L0Y82_08090 [UQP65441.1]; L0Y82_27130 [UQP70337.1]
CE4 (1): L0Y82_17975 (PuuE) [UQP69774.1]
CE4+GH153 (1): L0Y82_06385 (PgaB) [UQP65125.1]
CE9 (1): L0Y82_22580 (NagA) [UQP67679.1]
CE11 (1): L0Y82_24015 (LpxC) [UQP69881.1]
CBM32 (1): L0Y82_02005 [UQP66211.1]
CBM48+GH13 (2): L0Y82_26920 (GlgX) [UQP70295.1]; L0Y82_26915 (TreZ) [UQP70294.1]
CBM50 (5): L0Y82_04200 [UQP66624.1]; L0Y82_07555 [UQP65344.1]; L0Y82_14610 [UQP69153.1]; L0Y82_17535 (LysM) [UQP69694.1]; L0Y82_17235 [UQP69635.1]
CBMnc+GH13 (1): L0Y82_26925 (GlgB) [UQP70296.1]

The entry described above is Burkholderia multivorans 2020Y71628512IV.